Pathway: Pentose phosphate pathway - Campylobacter insulaenigrae
KEGG pathway cis00030
Organism: Campylobacter insulaenigrae (Prokaryotes > Bacteria > Campylobacterota > Campylobacter)
Projected from a reference pathway through KEGG orthologs, so not all of it need apply to this organism.
Class: Metabolism > Carbohydrate metabolism

[Pentose phosphate pathway, non-oxidative phase, fructose-6P => ribose-5P (module M00007, complete in this genome)]
(1) D-Fructose 6-phosphate + D-Glyceraldehyde 3-phosphate <=> D-Erythrose 4-phosphate + D-Xylulose 5-phosphate (R01067, EC 2.2.1.1). Catalysed by transketolase: tkt (CINS_0111).
(2) D-Erythrose 4-phosphate + D-Fructose 6-phosphate <=> Sedoheptulose 7-phosphate + D-Glyceraldehyde 3-phosphate. Sedoheptulose 7-phosphate + D-Glyceraldehyde 3-phosphate <=> D-Erythrose 4-phosphate + D-Fructose 6-phosphate (R08575, EC 2.2.1.2). Catalysed by transaldolase: tal (CINS_1314).
(3) Sedoheptulose 7-phosphate + D-Glyceraldehyde 3-phosphate <=> D-Ribose 5-phosphate + D-Xylulose 5-phosphate (R01641, EC 2.2.1.1). Catalysed by transketolase: tkt.
(4) D-Xylulose 5-phosphate <=> D-Ribulose 5-phosphate. D-Ribulose 5-phosphate <=> D-Xylulose 5-phosphate (R01529, EC 5.1.3.1). Catalysed by ribulose-phosphate 3-epimerase: rpe (CINS_0992).
(5) D-Ribulose 5-phosphate <=> D-Ribose 5-phosphate. D-Ribose 5-phosphate <=> D-Ribulose 5-phosphate (R01056, EC 5.3.1.6). Catalysed by ribose 5-phosphate isomerase B: rpiB (CINS_0662).

[Pentose phosphate pathway (Pentose phosphate cycle) (module M00004, partly present)]
(1) beta-D-Glucose 6-phosphate => D-Glucono-1,5-lactone 6-phosphate. Reaction R02736 or R10907. No gene is listed for this step.
(2) D-Glucono-1,5-lactone 6-phosphate => 6-Phospho-D-gluconate. Reaction R02035. No gene is listed for this step.
(3) 6-Phospho-D-gluconate => D-Ribulose 5-phosphate. Reaction R01528 or R10221. No gene is listed for this step.
(4) D-Ribulose 5-phosphate <=> D-Xylulose 5-phosphate. Reaction R01529 (rpe), as in step 4 of module M00007.
(5) From the product of step 3: D-Ribulose 5-phosphate <=> D-Ribose 5-phosphate. Reaction R01056 (rpiB), as in step 5 of module M00007.
(6) D-Ribose 5-phosphate + D-Xylulose 5-phosphate <=> Sedoheptulose 7-phosphate + D-Glyceraldehyde 3-phosphate. Reaction R01641 (tkt), as in step 3 of module M00007.
(7) Sedoheptulose 7-phosphate + D-Glyceraldehyde 3-phosphate <=> D-Erythrose 4-phosphate + D-Fructose 6-phosphate. Reaction R08575 (tal), as in step 2 of module M00007.
(8) D-Erythrose 4-phosphate + D-Xylulose 5-phosphate <=> D-Fructose 6-phosphate + D-Glyceraldehyde 3-phosphate. Reaction R01067 (tkt), as in step 1 of module M00007.
(9) D-Fructose 6-phosphate <=> alpha-D-Glucose 6-phosphate. alpha-D-Glucose 6-phosphate <=> D-Fructose 6-phosphate (R13199, EC 5.3.1.9). Catalysed by glucose-6-phosphate isomerase: pgi (CINS_0245).
(10) alpha-D-Glucose 6-phosphate <=> beta-D-Glucose 6-phosphate (R02739, EC 5.3.1.9). Catalysed by glucose-6-phosphate isomerase: pgi.

[Further reactions]
  D-Fructose 1,6-bisphosphate <=> D-Glyceraldehyde 3-phosphate. D-Fructose 1,6-bisphosphate <=> Glycerone phosphate + D-Glyceraldehyde 3-phosphate (R01068, EC 4.1.2.13). Catalysed by fructose-bisphosphate aldolase, class II: fbaA (CINS_0879).
  D-Ribose 5-phosphate <=> 5-Phospho-alpha-D-ribose 1-diphosphate. ATP + D-Ribose 5-phosphate <=> AMP + 5-Phospho-alpha-D-ribose 1-diphosphate (R01049, EC 2.7.6.1). Catalysed by ribose-phosphate pyrophosphokinase: prs (CINS_1233).
  D-Fructose 1,6-bisphosphate => D-Fructose 6-phosphate. D-Fructose 1,6-bisphosphate + H2O <=> D-Fructose 6-phosphate + Orthophosphate (R00762, EC 3.1.3.11). Catalysed by fructose-1,6-bisphosphatase I: fbp (CINS_0701).
  alpha-D-Glucose 6-phosphate <=> beta-D-Fructose 6-phosphate (R02740, EC 5.3.1.9). Catalysed by glucose-6-phosphate isomerase: pgi.
  alpha-D-Ribose 1-phosphate <=> D-Ribose 5-phosphate (R01057, EC 5.4.2.2). Catalysed by phosphomannomutase / phosphoglucomutase: CINS_0255.

[Modules complete in this genome]
  PRPP biosynthesis, ribose-5P => PRPP (M00005)
  Pentose phosphate pathway, non-oxidative phase, fructose-6P => ribose-5P (M00007)
